Carbohydrate-active enzymes of one genome, by CAZy family (locus or protein name [GenBank protein]).
Glycoside Hydrolases (GH) in 200 proteins; GlycosylTransferases (GT) in 61 proteins; Polysaccharide Lyases (PL) in 5 proteins; Carbohydrate Esterases (CE) in 7 proteins; Carbohydrate-Binding Modules (CBM) in 24 proteins

GH2
  P3L47_15135 [WFE83471.1]
  P3L47_14555 [WFE83361.1]
  P3L47_11975 [WFE82870.1]
  P3L47_11530 [WFE82788.1]
  P3L47_11070 [WFE82698.1]
  P3L47_12600 [WFE82991.1]
  P3L47_12395 [WFE82951.1]
  P3L47_09285 [WFE86757.1]
  P3L47_19135 [WFE84229.1]
  P3L47_09725 [WFE86838.1]
  P3L47_22375 (GalB) [WFE84831.1]
  P3L47_19345 [WFE84270.1]
  P3L47_20740 [WFE84533.1]
  P3L47_10565 (GalA) [WFE86993.1]
  P3L47_19355 [WFE84272.1]
  P3L47_06655 [WFE86273.1]
  P3L47_20625 [WFE84510.1]
  P3L47_09295 [WFE86759.1]
  P3L47_21165 [WFE84607.1]
  P3L47_06570 (GalA) [WFE86256.1]
  P3L47_04770 [WFE85917.1]
  P3L47_04025 [WFE85771.1]
  P3L47_19275 [WFE84257.1]
  P3L47_19780 [WFE84352.1]
  P3L47_10540 (GalB) [WFE86988.1]
GH2+CBM32
  P3L47_14325 (fragment) [WFE87164.1]
GH3
  P3L47_05310 [WFE86022.1]
  P3L47_06375 [WFE87115.1]
  P3L47_10750 [WFE87029.1]
  P3L47_10570 [WFE86994.1]
  P3L47_10655 [WFE87011.1]
  P3L47_11595 [WFE87147.1]
  P3L47_01675 [WFE85326.1]
  P3L47_10790 [WFE87037.1]
  P3L47_04765 [WFE85916.1]
  P3L47_02615 [WFE87095.1]
  P3L47_05320 [WFE87107.1]
  P3L47_19325 [WFE84266.1]
  P3L47_20765 [WFE84538.1]
GH5
  P3L47_05315 [WFE86023.1]
GH5+CBM4
  P3L47_07425 [WFE86418.1]
GH13
  P3L47_21825 [WFE84731.1]
  P3L47_10910 [WFE87061.1]
  P3L47_20220 [WFE84432.1]
GH16
  P3L47_09340 [WFE86768.1]
  P3L47_05685 [WFE86093.1]
GH20
  P3L47_17440 [WFE83905.1]
  P3L47_17430 [WFE83903.1]
  P3L47_17230 [WFE83864.1]
  P3L47_16050 [WFE83647.1]
  P3L47_15650 [WFE83569.1]
  P3L47_02655 [WFE85513.1]
  P3L47_07480 [WFE86429.1]
  P3L47_02505 [WFE85486.1]
  P3L47_09290 [WFE86758.1]
  P3L47_14560 [WFE87165.1]
  P3L47_20760 [WFE84537.1]
  P3L47_04655 [WFE85894.1]
  P3L47_02375 [WFE85460.1]
  P3L47_06765 [WFE86294.1]
  P3L47_06505 [WFE86243.1]
  P3L47_06690 [WFE86280.1]
GH23
  P3L47_17190 [WFE83856.1]
  P3L47_14585 [WFE83366.1]
GH23+CBM50+CBM50
  P3L47_03120 [WFE85598.1]
GH24
  P3L47_16450 [WFE83716.1]
  P3L47_06240 [WFE86194.1]
GH27
  P3L47_19300 [WFE84261.1]
GH29
  P3L47_07595 [WFE86448.1]
  P3L47_10390 [WFE86960.1]
  P3L47_04870 [WFE85936.1]
  P3L47_08605 [WFE86629.1]
  P3L47_05695 [WFE86095.1]
  P3L47_18075 [WFE84028.1]
  P3L47_05645 [WFE87109.1]
  P3L47_04230 [WFE85811.1]
  P3L47_02725 [WFE85526.1]
  P3L47_19330 [WFE84267.1]
  P3L47_08510 [WFE86613.1]
  P3L47_09250 [WFE86750.1]
  P3L47_09510 [WFE86798.1]
  P3L47_22605 [WFE84876.1]
GH30
  P3L47_10975 [WFE87074.1]
GH31
  P3L47_04780 [WFE85919.1]
  P3L47_04385 [WFE85842.1]
  P3L47_05430 [WFE86045.1]
  P3L47_07455 [WFE86424.1]
  P3L47_19350 [WFE84271.1]
  P3L47_04775 [WFE85918.1]
GH31+CBM32
  P3L47_16875 [WFE83797.1]
GH32
  P3L47_03575 [WFE85686.1]
GH35
  P3L47_06580 [WFE86258.1]
  P3L47_05460 [WFE86051.1]
GH35+CBM32
  P3L47_12805 [WFE83030.1]
GH36
  P3L47_17270 [WFE83872.1]
  P3L47_05700 [WFE86096.1]
  P3L47_05165 [WFE85994.1]
  P3L47_05170 [WFE85995.1]
  P3L47_01050 [WFE85218.1]
  P3L47_05150 [WFE85991.1]
  P3L47_06660 [WFE86274.1]
GH38
  P3L47_05025 [WFE85966.1]
  P3L47_08535 [WFE86616.1]
  P3L47_05035 [WFE85968.1]
GH43
  P3L47_05360 [WFE86031.1]
  P3L47_10560 [WFE86992.1]
GH43+CBM6
  P3L47_10535 [WFE86987.1]
GH43+CBM91
  P3L47_14335 [WFE83318.1]
  P3L47_05480 [WFE86055.1]
GH51
  P3L47_14050 [WFE83266.1]
  P3L47_16045 [WFE83646.1]
GH57
  P3L47_00850 [WFE85181.1]
GH73
  P3L47_15750 [WFE83589.1]
  P3L47_13470 [WFE83155.1]
  P3L47_17570 [WFE83930.1]
  P3L47_04710 [WFE85905.1]
  P3L47_09890 [WFE86868.1]
  P3L47_10895 [WFE87058.1]
  P3L47_02900 [WFE85555.1]
GH73+CBM50
  P3L47_00465 [WFE85110.1]
GH74
  P3L47_04810 [WFE85925.1]
GH78
  P3L47_09675 [WFE86831.1]
GH84
  P3L47_16180 [WFE83670.1]
  P3L47_11605 [WFE82801.1]
GH88
  P3L47_20745 [WFE84534.1]
  P3L47_09755 [WFE86844.1]
  P3L47_02185 [WFE85427.1]
GH89
  P3L47_13740 [WFE83205.1]
  P3L47_19235 [WFE84249.1]
  P3L47_08320 [WFE86581.1]
  P3L47_10815 [WFE87042.1]
  P3L47_04380 [WFE85841.1]
  P3L47_08075 [WFE86534.1]
GH92
  P3L47_14760 [WFE83399.1]
  P3L47_15655 [WFE83570.1]
  P3L47_14755 [WFE83398.1]
  P3L47_12980 [WFE83064.1]
  P3L47_14740 [WFE83395.1]
  P3L47_05420 [WFE86043.1]
  P3L47_10520 [WFE86984.1]
  P3L47_08540 [WFE87132.1]
  P3L47_19500 [WFE84300.1]
  P3L47_01395 [WFE85280.1]
  P3L47_20805 [WFE84546.1]
  P3L47_05070 [WFE85975.1]
  P3L47_10610 [WFE87002.1]
  P3L47_07660 [WFE86451.1]
GH95
  P3L47_15905 [WFE83618.1]
  P3L47_18270 [WFE84064.1]
  P3L47_05470 [WFE86053.1]
  P3L47_08610 [WFE86630.1]
  P3L47_19335 [WFE84268.1]
  P3L47_02280 [WFE85446.1]
GH97
  P3L47_10605 [WFE87001.1]
  P3L47_19785 [WFE84353.1]
  P3L47_10730 [WFE87025.1]
  P3L47_05425 [WFE86044.1]
  P3L47_21820 [WFE84730.1]
GH101
  P3L47_19340 [WFE84269.1]
GH105
  P3L47_02270 [WFE85444.1]
  P3L47_21180 [WFE87197.1]
GH106
  P3L47_06635 [WFE86269.1]
GH109
  P3L47_13680 [WFE83193.1]
  P3L47_14920 [WFE83428.1]
  P3L47_07485 [WFE86430.1]
GH110
  P3L47_02810 [WFE85539.1]
  P3L47_06955 [WFE86328.1]
  P3L47_03475 [WFE85667.1]
GH116
  P3L47_05960 [WFE86147.1]
GH117
  P3L47_05415 [WFE86042.1]
GH120
  P3L47_10785 [WFE87036.1]
  P3L47_10820 [WFE87043.1]
  P3L47_10495 [WFE86979.1]
  P3L47_05465 [WFE86052.1]
  P3L47_10530 [WFE86986.1]
  P3L47_10645 [WFE87009.1]
GH123
  P3L47_02300 [WFE85450.1]
GH125
  P3L47_07810 [WFE86481.1]
GH130
  P3L47_14905 [WFE83427.1]
  P3L47_08685 [WFE86643.1]
GH133
  P3L47_00860 [WFE85183.1]
GH141
  P3L47_10725 [WFE87024.1]
GH151
  P3L47_06330 [WFE86212.1]
GH154
  P3L47_02180 [WFE85426.1]
GH163
  P3L47_05605 [WFE86079.1]
  P3L47_03535 [WFE87099.1]
  P3L47_10720 [WFE87023.1]
  P3L47_18985 [WFE84199.1]
GH171
  P3L47_10035 [WFE86896.1]
GH177
  P3L47_11540 [WFE82790.1]
  P3L47_04660 [WFE85895.1]
  P3L47_07600 [WFE86449.1]
GHnc
  P3L47_20835 [WFE84552.1]
GT1
  P3L47_07010 [WFE86338.1]
  P3L47_10330 [WFE86950.1]
GT2
  P3L47_15690 [WFE83577.1]
  P3L47_15970 [WFE83631.1]
  P3L47_13135 [WFE83089.1]
  P3L47_13575 [WFE83175.1]
  P3L47_13145 [WFE83091.1]
  P3L47_16015 [WFE83640.1]
  P3L47_15685 [WFE83576.1]
  P3L47_14210 [WFE83297.1]
  P3L47_13140 [WFE83090.1]
  P3L47_15150 [WFE83474.1]
  P3L47_15995 [WFE83636.1]
  P3L47_01455 [WFE85292.1]
  P3L47_07305 [WFE86395.1]
  P3L47_17810 [WFE83975.1]
  P3L47_07315 [WFE86397.1]
  P3L47_01085 [WFE85225.1]
  P3L47_18765 [WFE84155.1]
  P3L47_07065 [WFE86349.1]
  P3L47_20530 [WFE84491.1]
GT3
  P3L47_22705 [WFE84896.1]
GT4
  P3L47_15715 [WFE83582.1]
  P3L47_13450 [WFE83151.1]
  P3L47_13595 [WFE83179.1]
  P3L47_15705 [WFE83580.1]
  P3L47_13240 [WFE83109.1]
  P3L47_13585 [WFE83177.1]
  P3L47_13550 [WFE83170.1]
  P3L47_16010 [WFE83639.1]
  P3L47_15700 [WFE83579.1]
  P3L47_00855 [WFE85182.1]
  P3L47_21425 [WFE84652.1]
  P3L47_21440 [WFE84655.1]
  P3L47_17800 [WFE83973.1]
  P3L47_07295 [WFE86393.1]
  P3L47_17840 [WFE83981.1]
GT5
  P3L47_00840 (fragment) [WFE85180.1]
GT19
  P3L47_03150 (LpxB) [WFE85604.1]
GT25
  P3L47_13570 [WFE83174.1]
  P3L47_13465 [WFE83154.1]
GT26
  P3L47_13235 [WFE83108.1]
  P3L47_21445 [WFE84656.1]
GT28
  P3L47_03430 (MurG) [WFE85658.1]
GT30
  P3L47_01400 [WFE85281.1]
GT35
  P3L47_22710 (GlgP) [WFE84897.1]
GT51
  P3L47_14715 (PbpC) [WFE87166.1]
  P3L47_19840 (MtgA) [WFE84363.1]
  P3L47_19655 [WFE84329.1]
GT56
  P3L47_07240 [WFE86382.1]
GT119
  P3L47_12275 (RodA) [WFE82929.1]
  P3L47_03435 [WFE85659.1]
GTnc
  P3L47_16005 [WFE83638.1]
  P3L47_15965 [WFE83630.1]
  P3L47_13270 [WFE83115.1]
  P3L47_13265 [WFE83114.1]
  P3L47_14975 [WFE83439.1]
  P3L47_07290 [WFE86392.1]
  P3L47_22445 [WFE84845.1]
  P3L47_17820 (fragment) [WFE83977.1]
  P3L47_21430 [WFE84653.1]
PL8
  P3L47_15155 [WFE83475.1]
PL33
  P3L47_09750 [WFE86843.1]
  P3L47_02240 [WFE85438.1]
PL35
  P3L47_02245 [WFE85439.1]
PL38
  P3L47_20750 [WFE84535.1]
CE4
  P3L47_05265 [WFE86013.1]
CE9
  P3L47_12640 (NagA) [WFE82998.1]
  P3L47_12635 (NagA) [WFE82997.1]
  P3L47_04620 (NagA) [WFE85887.1]
CE11
  P3L47_00490 [WFE85115.1]
CE20
  P3L47_04015 [WFE85769.1]
  P3L47_06500 [WFE86242.1]
CBM12
  P3L47_23240 [WFE84997.1]
CBM50+CBM50
  P3L47_07980 [WFE86515.1]
CBM50+CBM50+CBM50
  P3L47_14575 [WFE83364.1]
CBM51
  P3L47_14865 [WFE83419.1]
  P3L47_05410 [WFE86041.1]
  P3L47_20720 [WFE84529.1]
CBM62
  P3L47_08400 [WFE86596.1]
CBM67+GH78
  P3L47_15935 [WFE83624.1]
CBM67+GH78+GH29
  P3L47_11970 [WFE82869.1]
CBM93+GH33
  P3L47_07125 [WFE86360.1]
  P3L47_06510 [WFE86244.1]
CBMnc
  P3L47_12975 [WFE83063.1]
  P3L47_01350 [WFE85272.1]
CBMnc+CBMnc+GH2
  P3L47_02895 [WFE85554.1]
CBMnc+CBMnc+GH77
  P3L47_01120 [WFE85231.1]

This is Parabacteroides chongii YMC B3181.